(R)-pantothenate biosynthesis in Bacillus velezensis FZB42

Class: Cofactor biosynthesis. Proteins placed by automatic annotation (unreviewed entries).

Sub-pathway: (R)-pantoate from 3-methyl-2-oxobutanoate
Step 2 of 2: 2-dehydropantoate 2-reductase (EC 1.1.1.169). Genes: RBAM_014180 (A7Z455), RBAM_014970 (A7Z4D4), RBAM_030040 (A7Z8K9)
  (R)-pantoate + NADP(+) = 2-dehydropantoate + NADPH + H(+) [RHEA:16233]
